Pathway: Cytosolic DNA-sensing pathway - Nestor notabilis (Kea)
KEGG pathway nnt04623
Organism: Nestor notabilis (Kea) (Eukaryotes > Animals > Birds > Psittaciformes)
Genes are placed on KEGG's reference pathway by orthology. The organism may not use every step.
Class: Organismal Systems > Immune system

## Interactions and regulation (reference wiring, genes placed by orthology)
Key: -> activation, -| inhibition, => induced expression, =| repressed expression, --- binding, -+- dissociation, ..> indirect effect, -/- lost interaction, ... state change.
DNASE2B -| DNA (indirect effect)
DNA -> CGAS; DDX41
DDX41 -> STING1
CGAS => Cyclic GMP-AMP
Cyclic GMP-AMP -> STING1 (binding/association)
SAMHD1 -| DNA (indirect effect)
ADAR -| DNA (indirect effect)
MAVS -> NFKB1 (indirect effect)
MAVS --- STING1
NFKB1 => IL6
the complex of 104407534 [ZDHHC1_11] + STING1 -> TBK1; IKBKE
RIPK1 -> CHUK/IKBKB (phosphorylation)
CHUK/IKBKB phosphorylates NFKBIA
NFKBIA -+- NFKB1
NFKB1 => 104407104 [CCL4]/104407110 [CCL4]; CCL5
CASP8/104406622 [CASP8] -> CASP3/CASP7
CASP3/CASP7 -> GSDME
104399235 [CASP1] -> 104403914 [IL1B]; IL18

## Genes
POLR3A (104403162): DNA-directed RNA polymerase III subunit RPC1 [K03018; EC 2.7.7.6]
POLR3B (104401751): DNA-directed RNA polymerase III subunit RPC2 [K03021; EC 2.7.7.6]
POLR3C (104409704): DNA-directed RNA polymerase III subunit RPC3 [K03023]
POLR3E (104403975): DNA-directed RNA polymerase III subunit RPC5 isoform X1 [K14721]
POLR1C (104403282): DNA-directed RNA polymerases I and III subunit RPAC1 [K03027]
104400172: DNA-directed RNA polymerases I and III subunit RPAC2-like [K03020]
POLR3H (104400602): DNA-directed RNA polymerase III subunit RPC8 isoform X1 [K03022]
POLR3G (104406068): DNA-directed RNA polymerase III subunit RPC7 [K03024]
POLR3F (104402475): DNA-directed RNA polymerase III subunit RPC6 [K03025]
POLR2F (104406726): DNA-directed RNA polymerases I, II, and III subunit RPABC2 [K03014]
POLR2H (104402264): DNA-directed RNA polymerases I, II, and III subunit RPABC3 isoform X1 [K03016]
POLR2K (104400898): DNA-directed RNA polymerases I, II, and III subunit RPABC4 [K03009]
MAVS (104409820): mitochondrial antiviral-signaling protein [K12648]
NFKB1 (104401714): nuclear factor NF-kappa-B p105 subunit [K02580]
IL6 (104411997): LOW QUALITY PROTEIN: interleukin-6 [K05405]
G3BP1 (104407206): LOW QUALITY PROTEIN: ras GTPase-activating protein-binding protein 1 [K17265; EC 5.6.2.5, 5.6.2.3]
CGAS (104399529): cyclic GMP-AMP synthase [K17834; EC 2.7.7.86]
STING1 (104401859): stimulator of interferon genes protein [K12654]
104407534: LOW QUALITY PROTEIN: probable palmitoyltransferase ZDHHC1 [K20027; EC 2.3.1.225]
DDX41 (104410046): probable ATP-dependent RNA helicase DDX41 [K13116; EC 5.6.2.7]
TBK1 (104399433): serine/threonine-protein kinase TBK1 [K05410; EC 2.7.11.10]
IKBKE (104413523): inhibitor of nuclear factor kappa-B kinase subunit epsilon [K07211; EC 2.7.11.10]
104411022: interferon beta-like [K05414]
104400091: interferon-like [K05415]
RIPK1 (104411630): receptor-interacting serine/threonine-protein kinase 1 [K02861; EC 2.7.11.1]
CHUK (104406104): LOW QUALITY PROTEIN: inhibitor of nuclear factor kappa-B kinase subunit alpha [K04467; EC 2.7.11.10]
IKBKB (104399565): inhibitor of nuclear factor kappa-B kinase subunit beta [K07209; EC 2.7.11.10]
NFKBIA (104404537): NF-kappa-B inhibitor alpha [K04734]
104407104: C-C motif chemokine 4 homolog [K12964]
104407110: LOW QUALITY PROTEIN: C-C motif chemokine 4-like [K12964]
CCL5 (104407105): C-C motif chemokine 5 [K12499]
FADD (104399843): FAS-associated death domain protein [K02373]
104406622: caspase-8-like [K04398; EC 3.4.22.61]
CASP8 (104409396): caspase-8 [K04398; EC 3.4.22.61]
104399235: caspase-1-like [K01370; EC 3.4.22.36]
MLKL (104401394): LOW QUALITY PROTEIN: mixed lineage kinase domain-like protein [K08849; EC 2.7.11.1]
CASP3 (104403122): caspase-3 [K02187; EC 3.4.22.56]
CASP7 (104404204): caspase-7 [K04397; EC 3.4.22.60]
GSDME (104403467): non-syndromic hearing impairment protein 5 [K22146]
104403914: interleukin-1 receptor antagonist protein-like [K04519]
IL18 (104411799): interleukin-18 [K05482]
ADAR (104404326): double-stranded RNA-specific adenosine deaminase [K12968; EC 3.5.4.37]
SAMHD1 (104402654): deoxynucleoside triphosphate triphosphohydrolase SAMHD1 [K22544; EC 3.1.5.-]
DNASE2B (104408381): deoxyribonuclease-2-beta [K01158; EC 3.1.22.1]
